MapMan bin: Carbohydrate metabolism > nucleotide sugar biosynthesis > UDP-D-galacturonic acid biosynthesis
Species: Cardamine hirsuta
Database: MapMan bin assignment (PLAZA 5.0)
Identifier: 3.13.4
Parent bin: Carbohydrate metabolism > nucleotide sugar biosynthesis
Child terms with annotated genes: Carbohydrate metabolism > nucleotide sugar biosynthesis > UDP-D-galacturonic acid biosynthesis > UDP-D-glucuronic acid 4-epimerase (6); Carbohydrate metabolism > nucleotide sugar biosynthesis > UDP-D-galacturonic acid biosynthesis > salvage biosynthesis (1)

Carbohydrate metabolism > nucleotide sugar biosynthesis > UDP-D-galacturonic acid biosynthesis > UDP-D-glucuronic acid 4-epimerase (6):
CARHR000360, CARHR099820, CARHR140510, CARHR238340, CARHR248150, CARHR254010

Carbohydrate metabolism > nucleotide sugar biosynthesis > UDP-D-galacturonic acid biosynthesis > salvage biosynthesis (1):
- CARHR085280
